A KEGG organism pathway
Organism: Psychrobacter raelei (Prokaryotes > Bacteria > other Gammaproteobacteria > Psychrobacter)
The steps and any description are KEGG's general ones. This genome's genes are matched to them by orthology.
Only part of this genome's gene assignments is listed here.

[Reactions]
* Sulfate <=> Adenylyl sulfate. ATP + Sulfate <=> Diphosphate + Adenylyl sulfate (R00529, EC 2.7.7.4). Catalysed by sulfate adenylyltransferase: sat (MN210_07375).
* 3'-Phosphoadenylyl sulfate => Sulfite. Thioredoxin + 3'-Phosphoadenylyl sulfate <=> Thioredoxin disulfide + Sulfite + Adenosine 3',5'-bisphosphate (R02021, EC 1.8.4.8). Catalysed by phosphoadenosine phosphosulfate reductase: MN210_07355.
* L-Serine => O-Acetyl-L-serine. L-Serine + Acetyl-CoA <=> O-Acetyl-L-serine + CoA (R00586, EC 2.3.1.30). Catalysed by serine O-acetyltransferase: cysE (MN210_08660).
* O-Succinyl-L-homoserine + Hydrogen sulfide => Succinate + L-Homocysteine. O-Succinyl-L-homoserine + Hydrogen sulfide <=> L-Homocysteine + Succinate (R01288, EC 2.5.1.-). Catalysed by O-succinylhomoserine sulfhydrylase: MN210_11675.

[Other genes on the map]
* cysT (MN210_07545): sulfate/thiosulfate transport system permease protein [K02046]

Name of this pathway: Sulfur metabolism - Psychrobacter raelei
KEGG pathway prae00920
Class: Metabolism > Energy metabolism
